# Lysine degradation - Staphylococcus pettenkoferi
KEGG pathway spet00310
Organism: Staphylococcus pettenkoferi (Prokaryotes > Bacteria > Bacilli > Staphylococcus)
The steps and any description are KEGG's general ones. This genome's genes are matched to them by orthology.
Class: Metabolism > Amino acid metabolism

Reactions:
Acetoacetyl-CoA => Acetyl-CoA. 2 Acetyl-CoA <=> CoA + Acetoacetyl-CoA (R00238, EC 2.3.1.9). Catalysed by acetyl-CoA C-acetyltransferase: CEP67_06615, CEP67_09880.
[Dihydrolipoyllysine-residue succinyltransferase] S-glutaryldihydrolipoyllysine => Glutaryl-CoA. Glutaryl-CoA + Enzyme N6-(dihydrolipoyl)lysine <=> CoA + [Dihydrolipoyllysine-residue succinyltransferase] S-glutaryldihydrolipoyllysine (R02571, EC 2.3.1.61). Catalysed by 2-oxoglutarate dehydrogenase E2 component (dihydrolipoamide succinyltransferase): sucB (CEP67_01650).
Enzyme N6-(dihydrolipoyl)lysine => Enzyme N6-(lipoyl)lysine. Enzyme N6-(dihydrolipoyl)lysine + NAD+ <=> Enzyme N6-(lipoyl)lysine + NADH + H+ (R07618, EC 1.8.1.4). Catalysed by dihydrolipoyl dehydrogenase: lpdA (CEP67_00315), lpdA (CEP67_02075).
D-Lysine <=> 6-Amino-2-oxohexanoate. D-Lysine + 2-Oxo acid <=> 6-Amino-2-oxohexanoate + D-Amino acid (R02851, EC 2.6.1.21). Catalysed by D-alanine transaminase: dat (CEP67_03190).
4-Trimethylammoniobutanal => 4-Trimethylammoniobutanoate. 4-Trimethylammoniobutanal + NAD+ + H2O <=> 4-Trimethylammoniobutanoate + NADH + H+ (R03283, EC 1.2.1.3). Catalysed by aldehyde dehydrogenase (NAD+): CEP67_04635, CEP67_11725.
